Glycine cleavage in Helcobacillus massiliensis UMB10441

Genome GCF_033106145.1 (Actinomycetota); 5 of 5 orthologous groups present.

- GcvP1, Glycine cleavage system protein P (pyridoxal-binding), N-terminal domain (COG0403; EC 1.4.4.2): R3I40_RS06390 (WP_285262165.1, 986 aa)
- GcvP2, Glycine cleavage system protein P (pyridoxal-binding), C-terminal domain (COG1003; EC 1.4.4.2): R3I40_RS06390 (WP_285262165.1, 986 aa)
- GcvT, Glycine cleavage system protein T (aminomethyltransferase) (COG0404; EC 2.1.2.10): R3I40_RS01255 (WP_239375876.1, 996 aa), R3I40_RS06400 (WP_183374948.1, 375 aa)
- GcvH, Glycine cleavage system protein H (lipoate-binding) (COG0509): R3I40_RS06395 (WP_221187103.1, 121 aa)
- Lpd, Dihydrolipoyl dehydrogenase (COG1249; EC 1.8.1.4): R3I40_RS00860 (WP_183376541.1, 485 aa), R3I40_RS05230 (WP_285261617.1, 468 aa)
